Glutamine biosynthesis in Vitreoscilla filiformis ATCC 15551

Genome GCF_002222655.1 (Betaproteobacteria); 6 of 6 orthologous groups present.

- GdhA, Glutamate dehydrogenase (COG0334; EC 1.4.1.2;EC 1.4.1.4): VITFI_RS02110 (WP_089415606.1, 424 aa)
- GlnA, Glutamine synthetase (COG0174; EC 6.3.1.2): VITFI_RS09245 (WP_089416706.1, 471 aa), VITFI_RS10900 (WP_198301429.1, 460 aa), VITFI_RS11090 (WP_089417010.1, 469 aa)
- GltB1, Glutamate synthase domain 1 (COG0067; EC 1.4.1.13): VITFI_RS01410 (WP_089415480.1, 1579 aa)
- GltB2, Glutamate synthase domain 2 (COG0069; EC 1.4.1.13): VITFI_RS01410 (WP_089415480.1, 1579 aa)
- GltB3, Glutamate synthase domain 3 (COG0070; EC 1.4.1.13): VITFI_RS01410 (WP_089415480.1, 1579 aa)
- GltD, NADPH-dependent glutamate synthase small chain (COG0493; EC 1.4.1.13): VITFI_RS01405 (WP_089415479.1, 488 aa)
